Organism: Dyadobacter frigoris. Proteins placed by automatic annotation (unreviewed entries).

Sub-pathway: 7,8-dihydroneopterin triphosphate from GTP
Step 1 of 1: GTP cyclohydrolase I (EC 3.5.4.16). Genes: folE (FDK13_25895, A0A4U6CVF0)
  GTP + H2O = 7,8-dihydroneopterin 3'-triphosphate + formate + H(+) [RHEA:17473]

Pathway: 7,8-dihydroneopterin triphosphate biosynthesis (cofactor biosynthesis) in Dyadobacter frigoris.
